Propanoate degradation in Candidatus Nanopelagicus limnae

Class: Organic acid metabolism. Proteins placed by automatic annotation (unreviewed entries).

Member: aconitate hydratase (EC 4.2.1.3). Genes: acnA (B1s21122_02505, A0A249JXI2)
  citrate = D-threo-isocitrate [RHEA:10336]
Member: methylisocitrate lyase (EC 4.1.3.30). Genes: B1s21122_04880 (A0A249JZL4)
  (2S,3R)-3-hydroxybutane-1,2,3-tricarboxylate = pyruvate + succinate [RHEA:16809]
Member: 3-isopropylmalate dehydratase (EC 4.2.1.33). Genes: leuC (B1s21122_04140, A0A249JYB6)
  (2R,3S)-3-isopropylmalate = (2S)-2-isopropylmalate [RHEA:32287]
